Photosynthesis > photophosphorylation > photosystem II > PS-II complex > component PsbTn
Cucumis sativus, MapMan bin assignment (MapMan store resource 536)

Identifier: 1.1.1.2.10
Parent bin: Photosynthesis > photophosphorylation > photosystem II > PS-II complex

Genes assigned to this bin (1):
- csav3_3g032110
